Organism: Gossypium hirsutum
Source: MapMan bin assignment (PLAZA 5.0)

Genes assigned to this bin (2):
- Gohir.A03G205500
- Gohir.D02G226800

MapMan bin: Vesicle trafficking > post-Golgi trafficking > vesicle tethering > TRAPP-II complex-specific components > component TRAPPC2L
Identifier: 22.3.4.6.3
Parent bin: Vesicle trafficking > post-Golgi trafficking > vesicle tethering > TRAPP-II complex-specific components
